Glutamine biosynthesis in Periweissella cryptocerci 26KH-42

Genome GCF_004358325.1 (Bacilli); 1 of 6 orthologous groups present.

- GlnA, Glutamine synthetase (COG0174; EC 6.3.1.2): EQG49_RS10855 (WP_133363983.1, 448 aa)
  L-glutamate + NH4(+) + ATP = L-glutamine + ADP + phosphate + H(+)
Not found in this genome: GdhA (COG0334), GltB1 (COG0067), GltB2 (COG0069), GltB3 (COG0070), GltD (COG0493)
